One subsystem of AGORA2 Bacillus subtilis subsp subtilis str RO NN 1, a genome-scale metabolic model of Bacillus subtilis subsp subtilis str RO NN 1, version 2.01: 12 reactions and 13 genes.

1. N-Acetylglucosamine-6-Phosphate Deacetylase, EC 3.5.1.25
   N-acetyl-D-glucosamine 6-phosphate(2-) + H2O => Acetate + D-Glucosamine 6-phosphate  (cytosol)
   Genes: I33_RS16885

2. Glucosamine-6-Phosphate Deaminase, EC 3.5.99.6
   D-Glucosamine 6-phosphate + H2O => D-Fructose 6-phosphate + Ammonium  (cytosol)
   Genes: I33_RS16890 or I33_RS01345

3. Glutamine-Fructose-6-Phosphate Transaminase, EC 2.6.1.16
   D-Fructose 6-phosphate + L-glutamine => D-Glucosamine 6-phosphate + L-glutamate  (cytosol)
   Genes: I33_RS01135

4. Hexosaminidase, EC 3.2.1.52
   N,N-diacetylchitobiose + H2O <=> 2 N-acetyl-D-glucosamine  (cytosol)
   Genes: I33_RS01050

5. CDPglucose 4,6-hydro-lyase, EC 4.2.1.45
   CDPglucose => CDP-4-dehydro-6-deoxy-D-glucose + H2O  (cytosol)
   Genes: I33_RS03850

6. UDP-N-Acetylglucosamine Diphosphorylase, EC 2.7.7.23
   N-Acetyl-D-glucosamine 1-phosphate + H+ + UTP => Diphosphate + UDP-N-acetyl-alpha-D-glucosamine(2-)  (cytosol)
   Genes: I33_RS00305 and I33_RS00305

7. UDP-N-acetylglucosamine 2-epimerase, EC 5.1.3.14
   UDP-N-acetyl-alpha-D-glucosamine(2-) <=> UDP-N-acetyl-D-mannosamine  (cytosol)
   Genes: I33_RS17190

8. beta-1,4-N-acetylmannosaminyltransferase, EC 2.4.1.187
   UDP-N-acetyl-D-mannosamine + Undecaprenyl diphospho N-acetyl-glucosamine <=> N-Acetyl-beta-D-mannosaminyl-1,4-N-acetyl-D- glucosaminyldiphosphoundecaprenol + H+ + UDP  (cytosol)
   Genes: I33_RS17225

9. UDP-N-acetyl-D-glucosamine 2-epimerase (Hydrolysis), EC 3.2.1.183, 5.1.3.14, 5.1.3.7
   H2O + UDP-N-acetyl-alpha-D-glucosamine(2-) <=> N-acetyl-D-mannosamine + H+ + UDP  (cytosol)
   Genes: I33_RS17190

10. N-acetylneuraminate synthase, EC 2.5.1.56, 4.1.3.19
   N-acetyl-D-mannosamine + H2O + Phosphoenolpyruvate => N-acetylneuraminate + phosphate  (cytosol)
   Genes: I33_RS18305

11. UDP-N-Acetylglucosamine 4-Epimerase, EC 5.1.3.7
   UDP-N-acetyl-alpha-D-glucosamine(2-) <=> UDP-N-acetyl-D-galactosamine(2-)  (cytosol)
   Genes: I33_RS18795

12. UDP-N-acetylglucosamine 1-carboxyvinyltransferase (EC 2.5.1.7)
   Phosphoenolpyruvate + UDP-N-acetyl-alpha-D-glucosamine(2-) <=> phosphate + UDP-N-acetyl-3-O-(1-carboxyvinyl)-D-glucosamine  (cytosol)
   Genes: I33_RS17915 or I33_RS17745

Genes: I33_RS18305, I33_RS16885, I33_RS01050, I33_RS03850, I33_RS16890, I33_RS01345, I33_RS01135, I33_RS17225, I33_RS17190, I33_RS18795, I33_RS17915, I33_RS17745, I33_RS00305

Subsystem: Aminosugar metabolism